Inositol phosphate metabolism - Corynebacterium marinum
KEGG pathway cmq00562
Organism: Corynebacterium marinum (Prokaryotes > Bacteria > Actinomycetota > Corynebacterium)
Derived from the reference map by orthology, which does not show that the pathway is active here.
Class: Metabolism > Carbohydrate metabolism

Reactions:
1D-myo-Inositol 3-phosphate => myo-Inositol. 1D-myo-Inositol 3-phosphate + H2O <=> myo-Inositol + Orthophosphate (R01187, EC 3.1.3.25). Catalysed by myo-inositol-1(or 4)-monophosphatase: suhB (B840_07205), impA (B840_08075).
Inositol 1-phosphate => myo-Inositol. Inositol 1-phosphate + H2O <=> myo-Inositol + Orthophosphate (R01185, EC 3.1.3.25). Catalysed by myo-inositol-1(or 4)-monophosphatase: suhB, impA.
Glycerone phosphate => D-Glyceraldehyde 3-phosphate. D-Glyceraldehyde 3-phosphate <=> Glycerone phosphate (R01015, EC 5.3.1.1). Catalysed by triosephosphate isomerase (TIM): tpiA (B840_06600).
1D-myo-Inositol 3-phosphate => 1-Phosphatidyl-1D-myo-inositol 3-phosphate. 1D-myo-Inositol 3-phosphate + CDP-diacylglycerol <=> 1-Phosphatidyl-1D-myo-inositol 3-phosphate + CMP (R13328, EC 2.7.8.-). Catalysed by phosphatidylinositol phosphate synthase: pgsA1 (B840_07015).
myo-Inositol 4-phosphate => myo-Inositol. myo-Inositol 4-phosphate + H2O <=> myo-Inositol + Orthophosphate (R01186, EC 3.1.3.25). Catalysed by myo-inositol-1(or 4)-monophosphatase: suhB, impA.
D-Glucose 6-phosphate <=> 1D-myo-Inositol 3-phosphate (R07324, EC 5.5.1.4). Catalysed by myo-inositol-1-phosphate synthase: ino1 (B840_12115).
